(R)-mevalonate degradation in Spirobacillus cienkowskii

Class: Metabolic intermediate metabolism. Proteins placed by automatic annotation (unreviewed entries).

Sub-pathway: (S)-3-hydroxy-3-methylglutaryl-CoA from (R)-mevalonate
Step 1 of 1: hydroxymethylglutaryl-CoA reductase (EC 1.1.1.88). Genes: DCC88_06300 (A0A369KTL9)
  (R)-mevalonate + 2 NAD(+) + CoA = (3S)-3-hydroxy-3-methylglutaryl-CoA + 2 NADH + 2 H(+) [RHEA:14833]
